A KEGG organism pathway
Organism: Corynebacterium fournieri (Prokaryotes > Bacteria > Actinomycetota > Corynebacterium)
Projected from a reference pathway through KEGG orthologs, so not all of it need apply to this organism.

Reaction sequence 1 (genes listed for only part of it)
(1) L-Aspartate => 4-Phospho-L-aspartate. ATP + L-Aspartate <=> ADP + 4-Phospho-L-aspartate (R00480, EC 2.7.2.4). Catalysed by aspartate kinase: lysC (CFOUR_00675).
(2) 4-Phospho-L-aspartate => L-Aspartate 4-semialdehyde. L-Aspartate 4-semialdehyde + Orthophosphate + NADP+ <=> 4-Phospho-L-aspartate + NADPH + H+ (R02291, EC 1.2.1.11). Catalysed by aspartate-semialdehyde dehydrogenase: asd (CFOUR_00680).
(3) L-Aspartate 4-semialdehyde <=> L-Homoserine. L-Homoserine + NAD+ <=> L-Aspartate 4-semialdehyde + NADH + H+ (R01773, EC 1.1.1.3). Catalysed by homoserine dehydrogenase: hom (CFOUR_04625). Alternatively: L-Homoserine + NADP+ <=> L-Aspartate 4-semialdehyde + NADPH + H+ (R01775, EC 1.1.1.3). Catalysed by homoserine dehydrogenase: hom.
(4) L-Homoserine <=> O-Succinyl-L-homoserine. Succinyl-CoA + L-Homoserine <=> CoA + O-Succinyl-L-homoserine (R01777, EC 2.3.1.46). Catalysed by homoserine O-acetyltransferase/O-succinyltransferase: metX (CFOUR_02210).
(5) O-Succinyl-L-homoserine => L-Cystathionine. O-Succinyl-L-homoserine + L-Cysteine <=> L-Cystathionine + Succinate (R03260, EC 2.5.1.48). Catalysed by cystathionine gamma-synthase: metB (CFOUR_08800).
(6) From the product of step 3: L-Homoserine => O-Phospho-L-homoserine. ATP + L-Homoserine <=> ADP + O-Phospho-L-homoserine (R01771, EC 2.7.1.39). Catalysed by homoserine kinase: thrB (CFOUR_04630).
(7) O-Phospho-L-homoserine => L-Cystathionine. Reaction R13363. No gene is listed for this step.
(8) L-Cystathionine => L-Homocysteine. L-Cystathionine + H2O <=> L-Homocysteine + Ammonia + Pyruvate (R01286, EC 4.4.1.13). Catalysed by cysteine-S-conjugate beta-lyase: patB (CFOUR_08445).
(9) L-Homocysteine => L-Methionine. 5-Methyltetrahydropteroyltri-L-glutamate + L-Homocysteine <=> Tetrahydropteroyltri-L-glutamate + L-Methionine (R04405, EC 2.1.1.14). Catalysed by 5-methyltetrahydropteroyltriglutamate--homocysteine methyltransferase: metE (CFOUR_00135).

Reaction sequence 2
(1) L-Serine <=> O-Acetyl-L-serine. L-Serine + Acetyl-CoA <=> O-Acetyl-L-serine + CoA (R00586, EC 2.3.1.30). Catalysed by serine O-acetyltransferase: cysE (CFOUR_09160).
(2) O-Acetyl-L-serine + Hydrogen sulfide => L-Cysteine. O-Acetyl-L-serine + Hydrogen sulfide <=> L-Cysteine + Acetate (R00897, EC 2.5.1.47). Catalysed by cysteine synthase: cysK1 (CFOUR_09155).

Reaction sequence 3 (genes listed for only part of it)
(1) L-Methionine => S-Adenosyl-L-methionine. Orthophosphate + Diphosphate + S-Adenosyl-L-methionine <=> ATP + L-Methionine + H2O (R00177, EC 2.5.1.6). Catalysed by S-adenosylmethionine synthetase: metK (CFOUR_06190).
(2) S-Adenosyl-L-methionine => S-Adenosyl-L-homocysteine. Reaction R10404. No gene is listed for this step.
(3) S-Adenosyl-L-homocysteine => S-Ribosyl-L-homocysteine. S-Adenosyl-L-homocysteine + H2O <=> S-Ribosyl-L-homocysteine + Adenine (R00194, EC 3.2.2.9). Catalysed by adenosylhomocysteine nucleosidase: mtnN (CFOUR_09995).
(4) S-Ribosyl-L-homocysteine => L-Homocysteine. S-Ribosyl-L-homocysteine <=> (S)-4,5-Dihydroxypentane-2,3-dione + L-Homocysteine (R01291, EC 4.4.1.21). Catalysed by S-ribosylhomocysteine lyase: luxS (CFOUR_03910).
(5) L-Homocysteine => L-Cystathionine. Reaction R10305. No gene is listed for this step.
(6) L-Cystathionine <=> L-Cysteine. Reaction R01001. No gene is listed for this step.

Further reactions
5'-Methylthioadenosine => 5-Methylthio-D-ribose. 5'-Methylthioadenosine + H2O <=> Adenine + 5-Methylthio-D-ribose (R01401, EC 3.2.2.9). Catalysed by adenosylhomocysteine nucleosidase: mtnN.
5'-Methylthioadenosine => S-Methyl-5-thio-D-ribose 1-phosphate. 5'-Methylthioadenosine + Orthophosphate <=> Adenine + S-Methyl-5-thio-D-ribose 1-phosphate (R01402, EC 2.4.2.28). Catalysed by purine-nucleoside/S-methyl-5'-thioadenosine phosphorylase / adenosine deaminase: yfiH (CFOUR_07540).
Methanethiol => L-Methionine. O-Acetyl-L-homoserine + Methanethiol <=> L-Methionine + Acetate (R00651, EC 2.5.1.49). Catalysed by O-acetylhomoserine (thiol)-lyase: metZ (CFOUR_02215).
L-Homoserine => O-Acetyl-L-homoserine. Acetyl-CoA + L-Homoserine <=> CoA + O-Acetyl-L-homoserine (R01776, EC 2.3.1.31). Catalysed by homoserine O-acetyltransferase/O-succinyltransferase: metX.
O-Acetyl-L-homoserine => L-Homocysteine. O-Acetyl-L-homoserine + Hydrogen sulfide <=> L-Homocysteine + Acetate (R01287, EC 2.5.1.49). Catalysed by O-acetylhomoserine (thiol)-lyase: metZ.
O-Acetyl-L-homoserine => L-Homocysteine. O-Acetyl-L-homoserine + Thiosulfate + Thioredoxin + H+ <=> L-Homocysteine + Sulfite + Thioredoxin disulfide + Acetate (R02026). Catalysed by cystathionine gamma-synthase: metB; O-acetylhomoserine (thiol)-lyase: metZ.
O-Acetyl-L-homoserine => L-Cystathionine. O-Acetyl-L-homoserine + L-Cysteine <=> L-Cystathionine + Acetate (R03217, EC 2.5.1.48). Catalysed by cystathionine gamma-synthase: metB.
O-Succinyl-L-homoserine => 2-Oxobutanoate. O-Succinyl-L-homoserine + H2O <=> 2-Oxobutanoate + Succinate + Ammonia (R00999, EC 2.5.1.48). Catalysed by cystathionine gamma-synthase: metB.
2-Oxobutanoate <=> (S)-2-Aminobutanoate. (S)-2-Aminobutanoate + 2-Oxoglutarate <=> 2-Oxobutanoate + L-Glutamate (R10991, EC 2.6.1.42). Catalysed by branched-chain amino acid aminotransferase: ilvE (CFOUR_07735).
O-Succinyl-L-homoserine => L-Homocysteine. O-Succinyl-L-homoserine + Hydrogen sulfide <=> L-Homocysteine + Succinate (R01288, EC 2.5.1.48). Catalysed by cystathionine gamma-synthase: metB.
L-Cysteine <=> Pyruvate. L-Cysteine + H2O <=> Hydrogen sulfide + Pyruvate + Ammonia (R00782, EC 4.4.1.13). Catalysed by cysteine-S-conjugate beta-lyase: patB.
Mercaptopyruvate => 3-Mercaptolactate. 3-Mercaptolactate + NAD+ <=> Mercaptopyruvate + NADH + H+ (R03104, EC 1.1.1.27). Catalysed by L-lactate dehydrogenase: ldhA (CFOUR_04485).
Mercaptopyruvate => Pyruvate. Mercaptopyruvate + Thioredoxin <=> Hydrogen sulfide + Pyruvate + Thioredoxin disulfide (R03105, EC 2.8.1.2). Catalysed by thiosulfate/3-mercaptopyruvate sulfurtransferase: sseA1 (CFOUR_02375), sseA2 (CFOUR_09890).
L-Cystine => Thiocysteine. L-Cystine + H2O <=> Pyruvate + Ammonia + Thiocysteine (R02408, EC 4.4.1.13). Catalysed by cysteine-S-conjugate beta-lyase: patB.
L-Serine => Dehydroalanine. L-Serine <=> Dehydroalanine + H2O (R00590, EC 4.3.1.17). Catalysed by L-serine dehydratase: sdaB (CFOUR_06345).
O-Phospho-L-serine <=> 3-Phosphonooxypyruvate. O-Phospho-L-serine + 2-Oxoglutarate <=> 3-Phosphonooxypyruvate + L-Glutamate (R04173, EC 2.6.1.52). Catalysed by phosphoserine aminotransferase: serC (CFOUR_03140).
3-Phosphonooxypyruvate <=> 3-Phospho-D-glycerate. 3-Phospho-D-glycerate + NAD+ <=> 3-Phosphonooxypyruvate + NADH + H+ (R01513, EC 1.1.1.95). Catalysed by D-3-phosphoglycerate dehydrogenase / 2-oxoglutarate reductase: serA (CFOUR_04990).
O-Phospho-L-serine => L-Cysteine. O-Phospho-L-serine + Hydrogen sulfide <=> L-Cysteine + Orthophosphate (R07274, EC 2.5.1.47). Catalysed by cysteine synthase: cysK1.
(2R)-3-Sulfolactate <=> 3-Sulfopyruvate. (2R)-3-Sulfolactate + NAD+ <=> 3-Sulfopyruvate + NADH + H+ (R07136, EC 1.1.1.37). Catalysed by malate dehydrogenase: mdh (CFOUR_08670).

This pathway is Cysteine and methionine metabolism - Corynebacterium fournieri.
KEGG pathway cfou00270
Class: Metabolism > Amino acid metabolism

Cysteine and methionine are sulfur-containing amino acids. Cysteine is synthesized from serine through different pathways in different organism groups. In bacteria and plants, cysteine is converted from serine (via acetylserine) by transfer of hydrogen sulfide. In animals, methionine-derived homocysteine is used as sulfur source and its condensation product with serine (cystathionine) is converted to cysteine. Cysteine is metabolized to pyruvate in multiple routes. Methionine is an essential amino acid, which animals cannot synthesize. In bacteria and plants, methionine is synthesized from aspartate. S-Adenosylmethionine (SAM), synthesized from methionine and ATP, is a methyl group donor in many important transfer reactions including DNA methylation for regulation of gene expression. SAM may also be used to regenerate methionine in the methionine salvage pathway.

Modules complete in this genome
Cysteine biosynthesis, serine => cysteine (M00021)
Methionine biosynthesis, aspartate => homoserine => methionine (M00017)
